Type IV secretion system in Luteitalea pratensis DSM 100886

Genome GCF_001618865.1 (Acidobacteriota); 2 of 18 orthologous groups present.

- VirJ, Type IV secretion/DNA transfer system protein VirJ (COG3946): LuPra_RS23485 (WP_157899580.1, 426 aa)
- TraF, Type IV secretion/DNA transfer system protease TraF (COG4959): LuPra_RS00385 (WP_110168926.1, 151 aa)
Not found in this genome: VirB1 (COG6031), VirB2 (COG3838), VirB3 (COG3702), VirB4 (COG3451), VirB5 (COG6032), VirB6 (COG3704), VirB7 (COG6033), VirB8 (COG3736), VirB9 (COG3504), VirB10 (COG2948), VirB11 (COG0630), VirD2 (COG3843), VirD4 (COG3505), TrbD (COG5268), TrbF (COG3701), TrbL (COG3846)
